Lipid metabolism > galactolipid and sulfolipid biosynthesis > galactolipid galactosyltransferase (SFR2)
Anthoceros agrestis, MapMan bin assignment (PLAZA 5.0)

Identifier: 5.3.4
Parent bin: Lipid metabolism > galactolipid and sulfolipid biosynthesis

Genes assigned to this bin (2):
- AagrBONN_evm.TU.Sc2ySwM_117.3737
- AagrBONN_evm.TU.Sc2ySwM_344.3766
